ATAF1 targets
Arabidopsis thaliana, PlantRegMap

Transcription factor gene: AT1G01720

Targets with a motif in open or footprinted chromatin (194):
AT5G60030, AT1G79970, AT1G01670, AT5G49950, CHI, NRPC1, AT5G66060, IQD1, ENODL1, AAE5, PE11, AT2G42520, DGK2, AT3G61930, AT5G49280, AT4G01671, AT1G05350, AT4G16980, AT2G47710, OBP3, AGP15, AT3G63020, KMS2, AT1G03290, AT5G62930,
AT3G20720, AT5G12980, LCD1, SHL1, NAC061, AT1G17570, AT3G26630, AT2G39670, WAK2, AT2G31810, AT2G36030, ETP1, RPL10B, AT3G55290, AT5G02950, AT3G58210, UMAMIT13, HLL, AKRP, AT3G09570, UGT76B1, CNX7, AT1G13360, AT3G02715, AT3G63240,
AT3G03140, AT3G03790, AT5G19860, AT1G65830, CDT1, AT2G25450, SPA1, AT2G22790, AT1G59570, ALD1, SPL5, SAG29, AT4G02465, AT1G69760, UGE5, BPEp, AT5G47530, AT3G49140, RAP74, UBQ14, PP2CA, GL22, AT1G47610, OMR1, AT3G09850,
AT4G14500, AT4G15610, KAI2, AT1G09980, MIR393a, AAE17, AT2G34250, GRP9, LWD2, MPK2, AT5G19340, AT4G31530, ALDH2C4, AT2G31800, AT3G49310, AT5G45280, HK3, UBP24, AT2G32110, CYP71B23, ATS1, AT3G20710, AT3G03130, AT4G30900, XTR6,
AT4G31520, SAM1, AT2G28130, AT3G11415, AT4G34950, SCL1, GRP14, AT3G16800, AT3G09975, MES10, AT1G71150, AT1G22570, AT1G09310, AT3G07090, EER4, AT3G15010, AT2G23390, OLI2, EIF3G2, AT5G56745, DJ1D, AT3G05400, AT5G22875, TTL4, GLR1.3,
PMS1, MYB51, AT3G18260, AT4G29790, UBP1B, CENP-C, GSTF8, APK2A, AT1G60970, ftsh7, HAK5, ARO4, AT3G62650, AT3G14067, AT1G19550, UBQ3, AT1G79020, PUP18, AT3G26240, LCV2, AtIPCS1, AT5G26760, AT5G44530, EXPA14, AT3G15130,
FTSH8, AT3G54150, GSR 1, AT2G03240, CYP77A5P, ATCRT1, AT4G39670, AT1G80325, AT5G51055, AT3G07025, NAC052, AT5G66780, ARPC4, AT4G14490, AT4G29905, AT5G04760, FH6, AT4G10955, AT1G26900, AT5G49560, AT3G01190, XRCC2, AT3G19390, BCDH BETA1, CYP71B2,
AT5G65120, ARA7, AT3G09860, FAB1B, ERA1, ABCG18, ENODL2, WNK2, AT3G10060, UGT85A5, AT1G15650, GLR2.5, AT5G05990, SGT, AT3G06780, AT5G16375, ACX2, DGK5, AT1G23070
